MapMan bin: lipid metabolism > Phospholipid synthesis > choline kinase
Species: Physcomitrium patens
Database: MapMan bin assignment (MapMan 3, cosmoss V1.6)
Identifier: 11.3.2
Parent bin: lipid metabolism > Phospholipid synthesis

Genes assigned to this bin (8):
- Pp1s18_283V6.1
- Pp1s18_283V6.2
- Pp1s18_283V6.3
- Pp1s194_46V6.1
- Pp1s379_8V6.1
- Pp1s50_118V6.1
- Pp1s50_118V6.2
- Pp1s50_118V6.3
